Proline degradation in Caminibacter mediatlanticus TB-2

Genome GCF_005843985.1 (Campylobacterota); 1 of 2 orthologous groups present.

- AdhE, Succinate-semialdehyde dehydrogenase (COG1012; EC 1.2.1.16): FE773_RS02230 (WP_138322963.1, 491 aa)
Not found in this genome: PutA (COG0506)
